Phytohormone action > abscisic acid > perception and signalling > receptor activities > plasma membrane-localized receptor (GTG)
Oryza alta, MapMan bin assignment (PLAZA 5.0)

Identifier: 11.1.2.1.4
Parent bin: Phytohormone action > abscisic acid > perception and signalling > receptor activities

Genes assigned to this bin (3):
- GWHGAZTO080960
- GWHGAZTO031260
- GWHGAZTO080959
